Protein biosynthesis > ribosome biogenesis > small ribosomal subunit (SSU) > SSU proteome > component uS11
Glycine max, MapMan bin assignment (MapMan store resource 533)

Identifier: 17.1.3.1.15
Parent bin: Protein biosynthesis > ribosome biogenesis > small ribosomal subunit (SSU) > SSU proteome

Genes assigned to this bin (6):
LOC100306566, LOC100499665, LOC100780604, LOC100785807, LOC100786325, LOC100787077
